DTDP-L-rhamnose biosynthesis in Micromonospora halophytica

Class: Carbohydrate biosynthesis. Proteins placed by automatic annotation (unreviewed entries).

Other members. Genes: GA0070560_106236 (A0A1C5HXS2)
